# DNA damage response > nonhomologous end-joining (NHEJ) repair > LIG4-XRCC4 ligase complex

Organism: Malus domestica
Source: MapMan bin assignment (PLAZA 5.0)

DNA damage response > nonhomologous end-joining (NHEJ) repair > LIG4-XRCC4 ligase complex > DNA ligase component LIG4 (1):
- MD16G1247900

DNA damage response > nonhomologous end-joining (NHEJ) repair > LIG4-XRCC4 ligase complex > component XRCC4 (1):
MD13G1208000

Identifier: 14.4.3
Parent bin: DNA damage response > nonhomologous end-joining (NHEJ) repair
Child terms with annotated genes: DNA damage response > nonhomologous end-joining (NHEJ) repair > LIG4-XRCC4 ligase complex > DNA ligase component LIG4 (1); DNA damage response > nonhomologous end-joining (NHEJ) repair > LIG4-XRCC4 ligase complex > component XRCC4 (1)
